One subsystem of EMBL GEMs Corynebacterium callunae DSM 20147, a genome-scale metabolic model of Corynebacterium callunae DSM 20147: 3 reactions and 2 genes.
The model file names no subsystems; reactions are grouped by the subsystem or pathway that their identifiers have in BiGG, VMH, KEGG or MetaCyc, so a group may be only a fragment of its pathway.

- ATP + Coenzyme A + Hexadecanoate (n-C16:0) → AMP + Palmitoyl-CoA (n-C16:0CoA) + Diphosphate in the cytosol. Fatty acid  CoA ligase  hexadecanoate (EC 6.2.1.3), encoded by WP_015650257.1 or WP_015651802.1.
- ATP + Coenzyme A + Hexadecenoate (n-C16:1) → AMP + Hexadecenoyl-CoA (n-C16:1CoA) + Diphosphate in the cytosol. Fatty acid  CoA ligase  hexadecenoate, encoded by WP_015650257.1.
- ATP + Coenzyme A + Octadecenoate (n-C18:1) → AMP + Octadecenoyl-CoA (n-C18:1CoA) + Diphosphate in the cytosol. Fatty acid  CoA ligase  octadecenoate, encoded by WP_015650257.1.

Genes: WP_015650257.1, WP_015651802.1

Subsystem: Fatty acid activation